Tricarboxylic acid cycle in Oceanicella actignis

Class: Carbohydrate metabolism. Proteins placed by automatic annotation (unreviewed entries).

Sub-pathway: isocitrate from oxaloacetate
Step 1 of 2: citrate synthase (unknown stereospecificity) (EC 2.3.3.16); citrate (Si)-synthase (EC 2.3.3.1). Genes: SAMN05216200_10183 (A0A1M7RSF7)
  oxaloacetate + acetyl-CoA + H2O = citrate + CoA + H(+) [RHEA:16845]
Step 2 of 2: aconitate hydratase (EC 4.2.1.3); 2-methylisocitrate dehydratase (EC 4.2.1.99). Genes: SAMN05216200_103134 (A0A1M7SR87)
  citrate = D-threo-isocitrate [RHEA:10336]
  (2S,3R)-3-hydroxybutane-1,2,3-tricarboxylate = 2-methyl-cis-aconitate + H2O [RHEA:17941]

Sub-pathway: succinate from succinyl-CoA (ligase route)
Step 1 of 1: succinate--CoA ligase (ADP-forming) (EC 6.2.1.5); succinate--CoA ligase (GDP-forming) (EC 6.2.1.4). Genes: sucD (SAMN05216200_103366, A0A1M7SX58)
  succinate + ATP + CoA = succinyl-CoA + ADP + phosphate [RHEA:17661]
  GTP + succinate + CoA = succinyl-CoA + GDP + phosphate [RHEA:22120]
Step 1 of 1: succinate--CoA ligase (ADP-forming) (EC 6.2.1.5); succinate--CoA ligase (GDP-forming) (EC 6.2.1.4); malate--CoA ligase (EC 6.2.1.9). Genes: sucC (SAMN05216200_103365, A0A1M7SXK0)
  succinate + ATP + CoA = succinyl-CoA + ADP + phosphate [RHEA:17661]
  GTP + succinate + CoA = succinyl-CoA + GDP + phosphate [RHEA:22120]
  (S)-malate + ATP + CoA = (S)-malyl-CoA + ADP + phosphate [RHEA:26193]

Sub-pathway: fumarate from succinate (eukaryal route)
Step 1 of 1: succinate dehydrogenase (EC 1.3.5.1). Genes: SAMN05216200_105143 (A0A1M7TA95), SAMN05216200_105145 (A0A1M7TAB3)
  a quinone + succinate = fumarate + a quinol [RHEA:40523]

Sub-pathway: (S)-malate from fumarate
Step 1 of 1: fumarate hydratase (EC 4.2.1.2). Genes: fumC (SAMN05216200_10879, A0A1M7TNW2)
  (S)-malate = fumarate + H2O [RHEA:12460]

Not placed at a step:
Other members. Genes: SAMN05216200_105146 (A0A1M7TAF0)
